Phytoene biosynthesis in Trichophyton rubrum CBS 118892

Class: Carotenoid biosynthesis. Proteins placed by automatic annotation (unreviewed entries).

Sub-pathway: all-trans-phytoene from geranylgeranyl diphosphate
Step 1 of 1: 15-cis-phytoene synthase (EC 2.5.1.32); lycopene beta-cyclase (EC 5.5.1.19). Genes: TERG_03917 (F2SPB8)
  2 (2E,6E,10E)-geranylgeranyl diphosphate = 15-cis-phytoene + 2 diphosphate [RHEA:34475]
  gamma-carotene = all-trans-beta-carotene [RHEA:32239]
  all-trans-lycopene = gamma-carotene [RHEA:32219]
